Leukotriene B4 biosynthesis in Myiagra hebetior

Class: Lipid metabolism. Proteins placed by automatic annotation (unreviewed entries).

Member: leukotriene-A4 hydrolase (EC 3.3.2.6). Genes: Lta4h (MYIHEB_R00467, A0A7K9JCV1)
  leukotriene A4 + H2O = leukotriene B4 [RHEA:22324]
